One subsystem of EMBL GEMs Tetrasphaera jenkinsii Ben 74, a genome-scale metabolic model of Tetrasphaera jenkinsii Ben 74: 29 reactions and 14 genes.
The model file names no subsystems; reactions are grouped by the subsystem or pathway that their identifiers have in BiGG, VMH, KEGG or MetaCyc, so a group may be only a fragment of its pathway.

reaction | equation | compartment | EC | gene rule | PMID
Acetaldehyde reversible transport | Acetaldehyde [extracellular space] <-> Acetaldehyde [cytosol] | several | - | none (spontaneous) | -
L arganine reversible transport via proton symport | L-Arginine [extracellular space] + H+ [extracellular space] -> L-Arginine [cytosol] + H+ [cytosol] | several | - | WP_048548342.1 | -
ARGtiDF | L-Arginine [extracellular space] <-> L-Arginine [cytosol] | several | - | WP_048548997.1 | -
Lysine/Cadaverine antiporter | 1,5-Diaminopentane [cytosol] + H+ [extracellular space] + L-Lysine [extracellular space] -> H+ [cytosol] + L-Lysine [cytosol] + 1,5-Diaminopentane [extracellular space] | several | - | - | -
LYStiDF | L-Lysine [extracellular space] <-> L-Lysine [cytosol] | several | - | WP_048548997.1 | -
CO2 transporter via diffusion | CO2 [extracellular space] <-> CO2 [cytosol] | several | - | none (spontaneous) | -
D lactate transport via proton symport | H+ [extracellular space] + D-Lactate [extracellular space] <-> H+ [cytosol] + D-Lactate [cytosol] | several | - | WP_048546533.1 | -
Deoxyribose transport via ABC system | ATP [cytosol] + H2O [cytosol] + Deoxyribose [extracellular space] -> ADP [cytosol] + H+ [cytosol] + Phosphate [cytosol] + Deoxyribose [cytosol] | several | - | - | -
Ethanolamine transport via diffusion  extracellular | Ethanolamine [extracellular space] <-> Ethanolamine [cytosol] | several | - | - | -
L-fucose transport via proton symport | L-Fucose [extracellular space] + H+ [extracellular space] <-> L-Fucose [cytosol] + H+ [cytosol] | several | - | WP_048544579.1 | -
Glyceraldehyde facilitated diffusion | D-Glyceraldehyde [extracellular space] <-> D-Glyceraldehyde [cytosol] | several | - | - | -
Glycolate transport via proton symport, reversible | Glycolate [extracellular space] + H+ [extracellular space] <-> Glycolate [cytosol] + H+ [cytosol] | several | - | WP_048546533.1 | -
Guanine reversible transport via proton symport | Guanine [extracellular space] + H+ [extracellular space] -> Guanine [cytosol] + H+ [cytosol] | several | - | WP_048546612.1 | -
H2O transport via diffusion | H2O [extracellular space] <-> H2O [cytosol] | several | - | WP_048546323.1 (can also be spontaneous) | -
H2St | Hydrogen sulfide [extracellular space] <-> Hydrogen sulfide [cytosol] | several | - | none (spontaneous) | -
Hypoxanthine reversible transport via proton symport | H+ [extracellular space] + Hypoxanthine [extracellular space] -> H+ [cytosol] + Hypoxanthine [cytosol] | several | - | WP_048546612.1 | -
L-idonate transport via proton symport, reversible | H+ [extracellular space] + L-Idonate [extracellular space] <-> H+ [cytosol] + L-Idonate [cytosol] | several | 3.6.3 | WP_048543695.1 | -
Potassium reversible transport  via proton symport | H+ [extracellular space] + Potassium [extracellular space] -> H+ [cytosol] + Potassium [cytosol] | several | - | WP_048546745.1 | -
Lactose transport via proton symport | H+ [extracellular space] + Lactose [extracellular space] <-> H+ [cytosol] + Lactose [cytosol] | several | - | - | -
L lactate reversible transport via proton symport | H+ [extracellular space] + L-Lactate [extracellular space] <-> H+ [cytosol] + L-Lactate [cytosol] | several | - | WP_048546533.1 | -
Melibiose transport in via symport | H+ [extracellular space] + Melibiose [extracellular space] -> H+ [cytosol] + Melibiose [cytosol] | several | - | WP_048543465.1 | -
Sodium proton antiporter  HNA is 11 | Sodium [cytosol] + H+ [extracellular space] -> H+ [cytosol] + Sodium [extracellular space] | several | - | WP_048546465.1 or WP_048547546.1 | -
Ammonia reversible transport | Ammonium [extracellular space] <-> Ammonium [cytosol] | several | - | WP_048546060.1 (can also be spontaneous) | -
NO transport (diffusion) | Nitric oxide [extracellular space] <-> Nitric oxide [cytosol] | several | - | - | -
O2 transport  diffusion | O2 [extracellular space] <-> O2 [cytosol] | several | - | none (spontaneous) | -
Ornithine transport via diffusion | Ornithine [extracellular space] <-> Ornithine [cytosol] | several | - | WP_048548997.1 | -
Phosphate reversible transport via symport | H+ [extracellular space] + Phosphate [extracellular space] <-> H+ [cytosol] + Phosphate [cytosol] | several | - | WP_048549086.1 | -
Pantothenate reversible transport via proton symport | H+ [extracellular space] + (R)-Pantothenate [extracellular space] <-> H+ [cytosol] + (R)-Pantothenate [cytosol] | several | - | WP_048546656.1 | -
Thiamine transport in via proton symport | H+ [extracellular space] + Thiamin [extracellular space] -> H+ [cytosol] + Thiamin [cytosol] | several | - | - | -

Subsystem: Transport, extracellular